A KEGG organism pathway
Organism: Aegicerorhabdus qinzhovensis (Prokaryotes > Bacteria > other Gammaproteobacteria > Aegicerorhabdus)
The steps and any description are KEGG's general ones. This genome's genes are matched to them by orthology.
Only part of this genome's gene assignments is listed here.

[Reactions]
Malonyl-[acp] methyl ester => 3-Ketoglutaryl-[acp] methyl ester. Malonyl-[acp] methyl ester + Malonyl-[acyl-carrier protein] <=> 3-Ketoglutaryl-[acp] methyl ester + CO2 + Acyl-carrier protein (R10115, EC 2.3.1.41). Catalysed by 3-oxoacyl-[acyl-carrier-protein] synthase I: fabB (WDB71_10530).
Glutaryl-[acp] methyl ester => 3-Ketopimeloyl-[acp] methyl ester. Glutaryl-[acp] methyl ester + Malonyl-[acyl-carrier protein] <=> 3-Ketopimeloyl-[acp] methyl ester + CO2 + Acyl-carrier protein (R10119, EC 2.3.1.41). Catalysed by 3-oxoacyl-[acyl-carrier-protein] synthase I: fabB.

Name of this pathway: Biotin metabolism - Aegicerorhabdus qinzhovensis
KEGG pathway aqn00780
Class: Metabolism > Metabolism of cofactors and vitamins
